RNA degradation - Terrisporobacter petrolearius
KEGG pathway tpet03018
Organism: Terrisporobacter petrolearius (Prokaryotes > Bacteria > Clostridia > Terrisporobacter)
The steps and any description are KEGG's general ones. This genome's genes are matched to them by orthology.
Class: Genetic Information Processing > Folding, sorting and degradation

Genes
  pfkA (TPHSE_03090): 6-phosphofructokinase 1 [K00850; EC 2.7.1.11]
  pnp (TPHSE_28500): polyribonucleotide nucleotidyltransferase [K00962; EC 2.7.7.8]
  eno (TPHSE_04260): enolase 1/2/3 [K01689; EC 4.2.1.11]
  rho (TPHSE_02370): transcription termination factor Rho [K03628]
  dbpA_3 (TPHSE_23650): ATP-dependent DNA helicase RecQ [K03654; EC 5.6.2.4]
  cshA (TPHSE_25780): ATP-dependent DNA helicase RecQ [K03654; EC 5.6.2.4]
  hfq (TPHSE_22570): host factor-I protein [K03666]
  dnaK_2 (TPHSE_32680): molecular chaperone DnaK [K04043]
  groL (TPHSE_38480): chaperonin GroEL [K04077; EC 5.6.1.7]
  dbpA_1 (TPHSE_07400): ATP-dependent RNA helicase DeaD [K05592; EC 5.6.2.7]
  dbpA_2 (TPHSE_18780): ATP-dependent RNA helicase DeaD [K05592; EC 5.6.2.7]
  cshE (TPHSE_35930): ATP-dependent RNA helicase DeaD [K05592; EC 5.6.2.7]
  deaD (TPHSE_37030): ATP-dependent RNA helicase DeaD [K05592; EC 5.6.2.7]
  rhlE (TPHSE_29210): ATP-dependent RNA helicase RhlE [K11927; EC 5.6.2.7]
  rnr (TPHSE_04460): ribonuclease R [K12573; EC 3.1.13.1]
  rnjA_1 (TPHSE_28760): ribonuclease J [K12574; EC 3.1.-.-]
  rnjA_2 (TPHSE_35450): ribonuclease J [K12574; EC 3.1.-.-]
  rny (TPHSE_28390): ribonucrease Y [K18682; EC 3.1.-.-]
